Siroheme biosynthesis in Methanobacterium bryantii

Class: Porphyrin-containing compound metabolism. Proteins placed by automatic annotation (unreviewed entries).

Sub-pathway: sirohydrochlorin from precorrin-2
Step 1 of 1: precorrin-2 dehydrogenase (EC 1.3.1.76). Genes: ASJ80_06300 (A0A2A2H566)
  precorrin-2 + NAD(+) = sirohydrochlorin + NADH + 2 H(+) [RHEA:15613]
